model_VN_M9_vio-o2 (27410/group-assignment-2021-group_1_vibrio_natriegens_2021): Exchange and demand reactions
Organism: Vibrio natriegens NBRC 15636 = ATCC 14048 = DSM 759
315 reactions.

Boundary reactions, extracellular space, leaves the system: (R)-Propane-1,2-diol; (S)-Propane-1,2-diol; 1,4-alpha-D-glucan; 2',3'-Cyclic AMP; 2',3'-Cyclic CMP; 2',3'-Cyclic GMP; 2',3'-Cyclic UMP; Bicarbonate; 2 Hydroxymethyl phenol; 3,4-Dihydroxybenzoate; 3,4-Dihydroxyphenylacetaldehyde; L-Leucine; 3'-AMP; 3'-cmp; 3'-GMP; 3 Hydroxyphenylacetic acid; 3-Hydroxypropanoate; 3-Methylbutanoic acid; L-alanine-D-glutamate-meso-2,6-diaminoheptanedioate; 3'-UMP; 4-Hydroxybenzaldehyde; 4-Hydroxy-benzyl alcohol; 4-Hydroxybenzoate; L-Alanine; 4-Hydroxy-L-threonine; L-alanine-D-glutamate-meso-2,6-diaminoheptanedioate-D-alanine; 5-Dehydro-D-gluconate; Dextrin; Starch; L-Arabinose; 4-Aminobutanoate; Acetoacetate; Acetaldehyde; N-Acetyl-D-galactosamine 1-phosphate; N-Acetyl-D-glucosamine 1-phosphate; N-Acetyl-D-glucosamine; Acetate; Choline; N-Acetyl-D-mannosamine; N-Acetylmuramate; 4-Amino-4-deoxy-L-arabinose modified core oligosaccharide lipid A; O-Acetyl-L-serine; R Acetoin; Adenosine; Inosine; Adenine; Agmatine; 2-Oxoglutarate; L-Malate; D-Alanyl-D-alanine; L-Asparagine; L-Cysteine; D-Alanine; L-Glutamine; Glycine; L-Serine; L-Threonine; L-Arginine; Allantoin; AMP; Cys-Gly; Maltose; Maltotriose; N-Acetyl-D-glucosamine(anhydrous)N-Acetylmuramic acid; D Arabinose; Arbutin; L-Lysine; Ornithine; L-Ascorbate; L-Aspartate; L-Phenylalanine; Arsenite; Arsenate; L-Proline; Cellobiose; Methanol; Alpha Methyl D glucoside; Beta Methylglucoside; Butanol; Butanesulfonate; Butyrate (n-C4:0); Benzoate; Choline sulfate; N,N'-diacetylchitobiose; Citrate; Succinate; Formate; Cold adapted KDO(2)-lipid (A); Oxalate; CMP; CO2; Core oligosaccharide lipid A; L-Carnitine; Cu+; Hydrogen cyanide; Cyanate; L-Glutamate; Cytidine; Diacetyl; Deoxyadenosine; Deoxyinosine; DAMP; Decanoate (n-C10:0); DCMP; Deoxycytidine; Dodecanoate (n-C12:0); 2-Dehydro-3-deoxy-D-gluconate; DGMP; Deoxyguanosine; Dihydroxyacetone; DIMP; D-Lactate; Dimethyl sulfide; Dimethyl sulfoxide; Dopamine; Deoxyribose; DTMP; DUMP; Deoxyuridine; (enterobacterial common antigen)x4 core oligosaccharide lipid A; Phosphoethanolamine KDO(2)-lipid (A); D-Galacturonate; Hexadecanoate (n-C16:0); Hexadecenoate (n-C16:1); Octadecanoate (n-C18:0); Octadecenoate (n-C18:1); Tetradecanoate (n-C14:0); Ethanolamine; Ethanesulfonate; Ethanol; H2; Formaldehyde; Fe(III)dicitrate; Enterochelin; Fe-enterobactin; Formamide; D-Fructose; D-Fructuronate; L-Fucose; Fumarate; D-Glucose 1-phosphate; Sn-Glycero-3-phosphocholine; Sn-Glycero-3-phosphoethanolamine; Glycerophosphoglycerol; Sn-Glycero-3-phospho-1-inositol; Glycerophosphoserine; Alpha-D-Galactose 1-phosphate; D-Galactose; Beta D-Galactose; D-Galactonate.
Boundary reactions, extracellular space, leaves the system: D-Galactarate; Galactomannan(n=4 repeat units mannose, alpha-1,4 man); Galactomannan(n=6 repeat units mannose, alpha-1,4 man); Galactitol; D-Glucosamine; Reduced glutathione; D-Gluconate; D-Glucarate; D-Glucuronate 1-phosphate; D-Glucuronate; Beta-1,3/1,4-glucan (Barley, n=6, Glc beta1->3,4 Glc); Beta-1,3/1,4-glucan (Barley, n=4, Glc beta1->3,4 Glc); Glycerol 3-phosphate; D-Glyceraldehyde; Glycine betaine; Glycerol 2-phosphate; (R)-Glycerate; Glycolate; Glycerol; GMP; Guanosine; Hydrogen peroxide; Guanine; Hydrogen sulfide; 3-hydroxycinnamic acid; Protoheme; Hexanesulfonate; L-Histidine; L-Homoserine; 4-Hydroxyphenylacetate; 3-(3-hydroxy-phenyl)propionate; Hydroquinone; Hypoxanthine; Hexanoate (n-C6:0); Taurine; Isocitrate; L-Idonate; L-Isoleucine; IMP; Indole; Myo-Inositol; Isethionic acid; KDO(2)-lipid IV(A); Lactose; L-alanine-D-glutamate; L-alanine-L-glutamate; L-Cysteate; KDO(2)-lipid (A); L-Lactate; Laminaribiose; L-Lyxose; Maltoheptaose; Maltohexaose; Maltopentaose; Maltotetraose; D-Mannose 1-phosphate; D-Mannose; Mannobiose (beta-1,4); 2(alpha-D-Mannosyl)-D-glycerate; Mannotriose (beta-1,4); Melibiose; L-Methionine; L Methionine S oxide; L methionine R oxide; D-Mannitol; Undecaprenyl diphosphate; Methanesulfonate; Nitrous oxide; Nitrogen; Nicotinate; NMN; Nitrite; UMP; N Ribosylnicotinamide C11H15N2O5; Nitrate; Nitric oxide; Uridine; (O16 antigen)x4 core oligosaccharide lipid A; Octanoate (n-C8:0); Phenylacetaldehyde; Phenylacetic acid; Phthiocerol dimycocerosate A (Mtb); (R)-Pantothenate; Propanal; Propionate (n-C3:0); 1-Propanol; Phenylpropanoate; L-Prolinylglycine; Putrescine; Pyridoxamine; Pyruvate; Quinate; UDPglucose; L-Tryptophan; L-Tyrosine; L-Valine; Raffinose; Ribitol; Spermidine; Thiocyanate; UDPgalactose; Urea; D-Ribose; L-Rhamnose; Salmochelin-S4-Fe-III; Salmochelin-S4; Salicin; D-Sorbitol; Shikimate; Sulfite; Sulfur; Sucrose; D-tartrate; L-tartrate; Tetrathionate; Thiamin; Thymidine; Trimethylamine; Trimethylamine N-oxide; Toluene; Trehalose; Thiosulfate; Tetradecenoate (n-C14:1); UDP-N-acetyl-D-glucosamine; Undecaprenyl phosphate; UDP-N-acetyl-D-galactosamine; UDP-D-glucuronate; Uracil; Xanthine; Xanthosine 5'-phosphate; Xanthosine; Xylan (4 backbone units, 1 glcur side chain); Xylotriose; D-Xylose; Xylobiose; L-Xylulose.
Boundary reactions, extracellular space, both ways: D-Glucose; H2O; H+; Chloride; Phosphate; Ammonium; Fe3+; Potassium; Calcium; Magnesium; Mn2+; Co2+; Zinc; Cu2+; O2; Fe2+; Molybdate; Sulfate.
Boundary reactions, cytosol, leaves the system: 2-Octaprenyl-6-hydroxyphenol; P-Cresol; 4-Hydroxy-benzyl alcohol; 5'-deoxyribose; Bis-molybdopterin guanine dinucleotide; Heme O; 4-hydroxy-5-methyl-3(2H)-furanone; Lipoate (protein bound); Siroheme; Violacein; Deoxyviolacein.